A KEGG organism pathway
Organism: Deinococcus taeanensis (Prokaryotes > Bacteria > Deinococcota > Deinococcus)
The steps and any description are KEGG's general ones. This genome's genes are matched to them by orthology.

Reactions:
  2-Oxo-2,3-dihydrofuran-5-acetate => 3-Oxoadipate. 2-Oxo-2,3-dihydrofuran-5-acetate + H2O <=> 3-Oxoadipate (R02991, EC 3.1.1.24). Catalysed by 3-oxoadipate enol-lactonase: LAJ19_08035.
  Catechol => 2-Hydroxymuconate semialdehyde. Catechol + Oxygen <=> 2-Hydroxymuconate semialdehyde (R00816, EC 1.13.11.2). Catalysed by catechol 2,3-dioxygenase: LAJ19_16535, LAJ19_16545, LAJ19_19610.
  2-Hydroxymuconate <=> gamma-Oxalocrotonate (R03966, EC 5.3.2.6). Catalysed by 4-oxalocrotonate tautomerase: pptA (LAJ19_19625).
  3-Oxoadipyl-CoA => Succinyl-CoA + Acetyl-CoA. Succinyl-CoA + Acetyl-CoA <=> CoA + 3-Oxoadipyl-CoA (R00829, EC 2.3.1.16). Catalysed by acetyl-CoA acyltransferase: LAJ19_07670, LAJ19_08935.
  2-Carboxy-2,5-dihydro-5-oxofuran-2-acetate <=> 2-Oxo-2,3-dihydrofuran-5-acetate. 2-Carboxy-2,5-dihydro-5-oxofuran-2-acetate <=> 2-Oxo-2,3-dihydrofuran-5-acetate + CO2 (R03470, EC 4.1.1.44). Catalysed by 4-carboxymuconolactone decarboxylase: LAJ19_08665.
  3-Hydroxypimeloyl-CoA => 3-Oxopimeloyl-CoA. 3-Hydroxypimeloyl-CoA + NAD+ <=> 3-Oxopimeloyl-CoA + NADH + H+ (R05305, EC 1.1.1.35). Catalysed by 3-hydroxyacyl-CoA dehydrogenase: LAJ19_07675, LAJ19_08945.
  3-Oxopimeloyl-CoA => Glutaryl-CoA. 3-Oxopimeloyl-CoA + CoA <=> Glutaryl-CoA + Acetyl-CoA (R05586, EC 2.3.1.16). Catalysed by acetyl-CoA acyltransferase: LAJ19_07670, LAJ19_08935.
  Glutaryl-CoA => Crotonoyl-CoA. Glutaryl-CoA + Electron-transferring flavoprotein <=> Crotonoyl-CoA + Reduced electron-transferring flavoprotein + CO2 (R02488, EC 1.3.8.6). Catalysed by glutaryl-CoA dehydrogenase: LAJ19_18795.
  (S)-3-Hydroxybutanoyl-CoA => Acetoacetyl-CoA. (S)-3-Hydroxybutanoyl-CoA + NADP+ <=> Acetoacetyl-CoA + NADPH + H+ (R01976, EC 1.1.1.157). Catalysed by 3-hydroxybutyryl-CoA dehydrogenase: LAJ19_04605.
  Acetoacetyl-CoA => Acetyl-CoA. 2 Acetyl-CoA <=> CoA + Acetoacetyl-CoA (R00238, EC 2.3.1.16, 2.3.1.9). Catalysed by acetyl-CoA C-acetyltransferase: LAJ19_07670, LAJ19_04595, LAJ19_09820; acetyl-CoA acyltransferase: LAJ19_07670, LAJ19_08935.
  3-Sulfocatechol => 2-Hydroxymuconate. 3-Sulfocatechol + Oxygen + H2O <=> 2-Hydroxymuconate + Sulfite (R07795, EC 1.13.11.2). Catalysed by catechol 2,3-dioxygenase: LAJ19_16535, LAJ19_16545, LAJ19_19610.

Compounds on the reference map, across all species:
Pyruvate; Acetyl-CoA; Oxaloacetate; Acetaldehyde; Catechol; Succinyl-CoA; Phenol; 4-Hydroxybenzoate; Benzoate; 2,3-Dihydroxybenzoate; 3,4-Dihydroxybenzoate; Acetoacetyl-CoA; Benzoyl-CoA; Glutaryl-CoA; Hydroquinone; 3-Hydroxybenzoate; 2-Hydroxy-2,4-pentadienoate; 2,5-Dihydroxybenzoate; 2-Hydroxymuconate semialdehyde; 3-Oxoadipate; Crotonoyl-CoA; Pimeloyl-CoA; (S)-3-Hydroxybutanoyl-CoA; 3-Carboxy-cis,cis-muconate; 2-Carboxy-2,5-dihydro-5-oxofuran-2-acetate; Benzene; Resorcinol; 2-Maleylacetate; 3-Oxoadipyl-CoA; Glutaconyl-1-CoA; cis,cis-Muconate; 2-Hydroxymuconate; 4-Methoxybenzoate; Benzene-1,2,4-triol; 4-Hydroxybenzoyl-CoA; gamma-Oxalocrotonate; 2-Oxo-2,3-dihydrofuran-5-acetate; 4-Hydroxy-2-oxopentanoate; 2-Pyrone-4,6-dicarboxylate; 3-Hydroxy-cis,cis-muconate; 4-Oxocyclohexanecarboxylate; cis-1,2-Dihydrobenzene-1,2-diol; 4-Carboxy-4-hydroxy-2-oxoadipate; (1E,3E)-4-Hydroxybuta-1,3-diene-1,2,4-tricarboxylate; trans-4-Hydroxycyclohexanecarboxylate; (1E)-4-Oxobut-1-ene-1,2,4-tricarboxylate; 3-Carboxy-2-hydroxymuconate semialdehyde; 4-Carboxy-2-hydroxymuconate semialdehyde; 3-Carboxy-2,5-dihydro-5-oxofuran-2-acetate; 2-Hydroxy-2-hydropyrone-4,6-dicarboxylate; Parapyruvate; 4-Methylene-2-oxoglutarate; (1R,6S)-1,6-Dihydroxycyclohexa-2,4-diene-1-carboxylate; Cyclohexa-1,5-diene-1-carbonyl-CoA; 2-Aminobenzenesulfonate; 3-Sulfocatechol; 3-Hydroxypimeloyl-CoA; 3-Oxopimeloyl-CoA; 6-Carboxyhex-2-enoyl-CoA; 6-Hydroxycyclohex-1-ene-1-carbonyl-CoA; Cyclohexa-2,5-diene-1-carbonyl-CoA; Cyclohexa-1,4-diene-1-carbonyl-CoA; Cyclohex-1-ene-1-carbonyl-CoA; 2-Hydroxycyclohexane-1-carbonyl-CoA; 2-Oxocyclohexane-1-carbonyl-CoA; 6-Oxocyclohex-1-ene-1-carbonyl-CoA; Cyclohexane-1-carboxylate; Cyclohexane-1-carbonyl-CoA; 5-Carboxy-2-pentenoyl-CoA; (S)-5-Oxo-2,5-dihydrofuran-2-acetate; 3,4-Didehydroadipyl-CoA; 3,4-Didehydroadipyl-CoA semialdehyde; 2,3-Epoxy-2,3-dihydrobenzoyl-CoA; 2,6-Dihydroxybenzoate; cis-4-Hydroxycyclohexane-1-carboxylate; 4-Oxocyclohex-2-ene-1-carboxylate; 4-Oxocyclohex-2,5-dienecarboxylate

Name of this pathway: Benzoate degradation - Deinococcus taeanensis
KEGG pathway dtae00362
Class: Metabolism > Xenobiotics biodegradation and metabolism

Related pathways:
  Glycolysis / Gluconeogenesis; Citrate cycle (TCA cycle); Tyrosine metabolism; Phenylalanine metabolism; Chlorocyclohexane and chlorobenzene degradation; Aminobenzoate degradation; Folate biosynthesis
